Nitrogen metabolism in Cryptosporidium hominis TU502
Subsystem of Path2Models BMID000000141970, a genome-scale metabolic model of Cryptosporidium hominis TU502. It holds 2 reactions and 2 genes.
The model assigns no subsystems; reactions are grouped by the KEGG pathway of their KEGG reaction, so a group may be only a fragment of its pathway. Arrows are two-way because the pipeline did not curate directions.

1. L-Glutamate:ammonia ligase (ADP-forming) (MNXR32767_i), EC 6.3.1.2
   H(+) + L-glutamine zwitterion + ADP + phosphate ⇌ NH4(+) + ATP + L-glutamate  (intracellular)
   Genes: Chro.60524 [Chro_60524] or MetaCyc_CHRO_60524_MONOMER

2. L-Glutamate:NADP+ oxidoreductase (deaminating) (MNXR33333_i), EC 1.4.1.13, 1.4.1.2, 1.4.1.3, 1.4.1.4
   H2O + NADP(+) + L-glutamate ⇌ H(+) + NH4(+) + 2-oxoglutarate + NADPH  (intracellular)

Genes: Chro.60524, MetaCyc_CHRO_60524_MONOMER